EMBL GEMs Solimonas aquatica DSM 25927: Aromatic Compounds Degradation, Toluene Pathway
Organism: Solimonas aquatica DSM 25927
25 reactions and 10 genes.
The model file names no subsystems; reactions are grouped by the subsystem or pathway that their identifiers have in BiGG, VMH, KEGG or MetaCyc, so a group may be only a fragment of its pathway.

1. Catechol 2 3 dioxygenase (CAT23DOX), EC 1.13.11.2
   O2 + Catechol → 2-Hydroxymuconate semialdehyde  (cytosol)
   Genes: WP_093281906.1

2. 2 Hydroxymuconate semialdehyde (HMSD), EC 1.2.1.85
   H2O + Nicotinamide adenine dinucleotide + 2-Hydroxymuconate semialdehyde → 3 H+ + Nicotinamide adenine dinucleotide - reduced + 2-Hydroxymuconate  (cytosol)
   Genes: WP_093281959.1

3. 4 oxalocrotonate tautomerase (4OT), EC 5.3.2.6
   2-Hydroxymuconate ⇌ 4-oxalocrotonate  (cytosol)
   Genes: WP_093281969.1

4. 4 oxalocrotonate decarboxylase (4OD)
   H+ + 4-oxalocrotonate → CO2 + 2-Oxopent-4-enoate  (cytosol)
   Genes: WP_093287437.1

5. 2 hydroxymuconic semi aldehyde (HMSH), EC 3.7.1.9
   H2O + 2-Hydroxymuconate semialdehyde → Formate + 2 H+ + 2-Oxopent-4-enoate  (cytosol)
   Genes: WP_093281992.1

6. Toluene monooxygenase  pWW0 (MXMO), EC 1.14.13.-
   H+ + Nicotinamide adenine dinucleotide - reduced + O2 + M-Xylene → H2O + Nicotinamide adenine dinucleotide + 3-methylbenzyl alcohol  (cytosol)
   Genes: WP_093281818.1 and WP_093281832.1

7. Benzyl alcohol dehydrogenase (3MBZALDH), EC 1.1.1.90
   Nicotinamide adenine dinucleotide + 3-methylbenzyl alcohol → H+ + Nicotinamide adenine dinucleotide - reduced + 3-Methylbenzaldehyde  (cytosol)
   Genes: WP_093289527.1

8. Benzaldehyde dehydrogenase (3MBZDH), EC 1.2.1.28, 1.2.1.3, 1.2.1.7
   H2O + Nicotinamide adenine dinucleotide + 3-Methylbenzaldehyde → 2 H+ + Nicotinamide adenine dinucleotide - reduced + M-toluate  (cytosol)

9. Benzoate 1 2 dioxygenase (MTOLDOX), EC 1.14.12.-
   H+ + Nicotinamide adenine dinucleotide - reduced + O2 + M-toluate → Nicotinamide adenine dinucleotide + 1,2-Dihydroxy-3-methylcyclohexa-3,5-dienecarboxylate  (cytosol)

10. 1 2 dihydrodihydroxybenzoate dehydrogenase (DH3MCHCDH), EC 1.3.1.-
   Nicotinamide adenine dinucleotide + 1,2-Dihydroxy-3-methylcyclohexa-3,5-dienecarboxylate → CO2 + Nicotinamide adenine dinucleotide - reduced + 3-Methylcatechol  (cytosol)

11. Catechol 2 3 dioxygenase  m xylene (3MCAT23DOX), EC 1.13.11.2
   O2 + 3-Methylcatechol → H+ + 2-Hydroxy-6-keto-2,4-heptadienoate  (cytosol)
   Genes: WP_093281906.1

12. 2 hydroxymuconic semi aldehyde  m xylene (HMSH3), EC 3.7.1.-
   H2O + 2-Hydroxy-6-keto-2,4-heptadienoate → Acetate + H+ + 2-Oxopent-4-enoate  (cytosol)
   Genes: WP_093281992.1

13. Toluene monooxygenase  pWW0 (PXMO), EC 1.14.13.-
   H+ + Nicotinamide adenine dinucleotide - reduced + O2 + P-methyltoluene → H2O + Nicotinamide adenine dinucleotide + 4-methylbenzyl alcohol  (cytosol)
   Genes: WP_093281818.1 and WP_093281832.1

14. Benzyl alcohol dehydrogenase (4MBZALDH), EC 1.1.1.90
   Nicotinamide adenine dinucleotide + 4-methylbenzyl alcohol → H+ + Nicotinamide adenine dinucleotide - reduced + P-methylbenzaldehyde  (cytosol)
   Genes: WP_093289527.1

15. Benzaldehyde dehydrogenase (4MBZDH), EC 1.2.1.28, 1.2.1.3, 1.2.1.7
   H2O + Nicotinamide adenine dinucleotide + P-methylbenzaldehyde → 2 H+ + Nicotinamide adenine dinucleotide - reduced + P-toluate  (cytosol)

16. Benzoate 1 2 dioxygenase (PTOLDOX), EC 1.14.12.-
   H+ + Nicotinamide adenine dinucleotide - reduced + O2 + P-toluate → Nicotinamide adenine dinucleotide + Cis-1,2-Dihydroxy-4-methylcyclohexa-3,5-diene-1-carboxylate  (cytosol)

17. 1 2 dihydrodihydroxybenzoate dehydrogenase (DH4MCHCDH), EC 1.3.1.67
   Nicotinamide adenine dinucleotide + Cis-1,2-Dihydroxy-4-methylcyclohexa-3,5-diene-1-carboxylate → CO2 + Nicotinamide adenine dinucleotide - reduced + 4-Methylcatechol  (cytosol)

18. Catechol 2 3 dioxygenase (4MCAT23DOX), EC 1.13.11.2
   O2 + 4-Methylcatechol → H+ + 2-Hydroxy-5-methyl-cis,cis-muconic semialdehyde  (cytosol)
   Genes: WP_093281906.1

19. 2 Hydroxymuconate semialdehyde (HMSD2), EC 1.2.1.85
   H2O + Nicotinamide adenine dinucleotide + 2-Hydroxy-5-methyl-cis,cis-muconic semialdehyde → 2 H+ + Nicotinamide adenine dinucleotide - reduced + 2-Hydroxy-5-methyl-cis,cis-muconate  (cytosol)
   Genes: WP_093281959.1

20. 4 oxalocrotonate tautomerase  pXylene (4OT2), EC 5.3.2.6
   2-Hydroxy-5-methyl-cis,cis-muconate ⇌ 2-oxo-5-methyl-cis-muconate  (cytosol)
   Genes: WP_093281969.1

21. 4 oxalocrotonate decarboxylase p xylene (4OD2), EC 4.1.1.77
   H+ + 2-oxo-5-methyl-cis-muconate → CO2 + 2-Hydroxy-cis-hex-2,4-dienoate  (cytosol)
   Genes: WP_093287437.1

22. 2 oxopent 4 enoate hydratase p xylene (OP4ENH2), EC 4.2.1.132
   H2O + 2-Hydroxy-cis-hex-2,4-dienoate → 4-Hydroxy-2-oxohexanoic acid  (cytosol)
   Genes: WP_093282439.1

23. 4-hydroxy-2-oxopentanoate aldolase(p-xylene) (HOPNTAL2), EC 4.1.3.43
   4-Hydroxy-2-oxohexanoic acid → Propanal + Pyruvate  (cytosol)
   Genes: WP_093282434.1

24. 2 hydroxymuconic semi aldehyde  p xylene (HMSH2), EC 3.7.1.9
   H2O + 2-Hydroxy-5-methyl-cis,cis-muconic semialdehyde → Formate + H+ + 2-Hydroxy-cis-hex-2,4-dienoate  (cytosol)
   Genes: WP_093281992.1

25. Toluene monooxygenase  pWW0 (XMO), EC 1.14.13, 1.14.13.
   H+ + Nicotinamide adenine dinucleotide - reduced + O2 + Toluene → H2O + Nicotinamide adenine dinucleotide + Benzyl alcohol  (cytosol)
   Genes: WP_093281818.1 and WP_093281832.1